EMBL GEMs Mariniradius saccharolyticus AK6: Citric Acid Cycle
Organism: Mariniradius saccharolyticus AK6
9 reactions and 13 genes.
The model file names no subsystems; reactions are grouped by the subsystem or pathway that their identifiers have in BiGG, VMH, KEGG or MetaCyc, so a group may be only a fragment of its pathway.

- CoA + S Succinyldihydrolipoamide => Succinyl-CoA + Dihydrolipoamide in the cytosol. Oxoglutarate dehydrogenase (dihydrolipoamide S-succinyltransferase) (EC 2.3.1.61), encoded by WP_008627567.1 or WP_040478610.1.
- ATP + CoA + Succinate <=> ADP + Phosphate + Succinyl-CoA in the cytosol. Succinyl-CoA synthetase (ADP-forming) (EC 6.2.1.5), encoded by WP_008628615.1 and WP_008631394.1.
- Fumarate + H2O <=> L-Malate in the cytosol. Fumarase (EC 4.2.1.2), encoded by WP_040481336.1.
- L-Malate + NAD+ <=> H+ + NADH + Oxaloacetate in the cytosol. Malate dehydrogenase (EC 1.1.1.37), encoded by WP_008627171.1 or WP_008631537.1.
- Acetyl-CoA + H2O + Oxaloacetate => Citrate + CoA + H+ in the cytosol. Citrate synthase (EC 2.3.3.3), encoded by WP_008630641.1.
- Citrate <=> Isocitrate in the cytosol. Aconitase (EC 4.2.1.3), encoded by WP_008623754.1.
- Isocitrate + NADP+ <=> 2-Oxoglutarate + CO2 + NADPH in the cytosol. Isocitrate dehydrogenase (NADP) (EC 1.1.1.42), encoded by WP_008629425.1.
- 2-Oxoglutarate + CoA + NAD+ => CO2 + NADH + Succinyl-CoA in the cytosol. 2-Oxogluterate dehydrogenase (EC 2.3.1.61), encoded by WP_008627565.1 and WP_008627567.1 and WP_008627569.1.
- 2-Oxoglutarate + H+ => CO2 + Succinic semialdehyde in the cytosol. 2 oxoglutarate decarboxylase (EC 4.1.1.71), encoded by WP_008627569.1 or WP_008630612.1.